Organism: Streptomyces paludis. Proteins placed by automatic annotation (unreviewed entries).

Sub-pathway: L-valine from pyruvate
Step 1 of 4: acetolactate synthase (EC 2.2.1.6). Genes: DVK44_25550 (A0A345HUV6), DVK44_25555 (A0A345HUV7)
  2 pyruvate + H(+) = (2S)-2-acetolactate + CO2 [RHEA:25249]
Step 2 of 4: ketol-acid reductoisomerase (NADP(+)) (EC 1.1.1.86); ketol-acid reductoisomerase [NAD(P)(+)] (EC 1.1.1.383). Genes: ilvC (DVK44_25560, A0A345HUV8)
  (2R)-2,3-dihydroxy-3-methylbutanoate + NADP(+) = (2S)-2-acetolactate + NADPH + H(+) [RHEA:22068]
  (2R,3R)-2,3-dihydroxy-3-methylpentanoate + NADP(+) = (S)-2-ethyl-2-hydroxy-3-oxobutanoate + NADPH + H(+) [RHEA:13493]
Step 3 of 4: dihydroxy-acid dehydratase (EC 4.2.1.9). Genes: ilvD (DVK44_13090, A0A345HP69)
  (2R,3R)-2,3-dihydroxy-3-methylpentanoate = (S)-3-methyl-2-oxopentanoate + H2O [RHEA:27694]
  (2R)-2,3-dihydroxy-3-methylbutanoate = 3-methyl-2-oxobutanoate + H2O [RHEA:24809]
Step 4 of 4: branched-chain-amino-acid transaminase (EC 2.6.1.42). Genes: DVK44_25610 (A0A345HUW7)
  L-isoleucine + 2-oxoglutarate = (S)-3-methyl-2-oxopentanoate + L-glutamate [RHEA:24801]
  L-valine + 2-oxoglutarate = 3-methyl-2-oxobutanoate + L-glutamate [RHEA:24813]
  L-leucine + 2-oxoglutarate = 4-methyl-2-oxopentanoate + L-glutamate [RHEA:18321]

Pathway: L-valine biosynthesis (amino-acid biosynthesis) in Streptomyces paludis.
